EMBL GEMs Tardiphaga robiniae Vaf 07: Glycine and Serine Metabolism
Organism: Tardiphaga robiniae Vaf 07
10 reactions and 14 genes.
The model file names no subsystems; reactions are grouped by the subsystem or pathway that their identifiers have in BiGG, VMH, KEGG or MetaCyc, so a group may be only a fragment of its pathway.

1. Alanine glyoxylate aminotransferase  irreversible (AGTi), EC 2.6.1.44
   L-Alanine + Glyoxylate <=> Glycine + Pyruvate  (cytosol)
   Genes: WP_068737671.1

2. Glycine hydroxymethyltransferase, reversible (GHMT2r), EC 2.1.2.1
   L-Serine + 5,6,7,8-Tetrahydrofolate <=> Glycine + H2O + 5,10-Methylenetetrahydrofolate  (cytosol)
   Genes: WP_068732540.1 or WP_068737800.1

3. Glycine C-acetyltransferase (GLYAT), EC 2.3.1.37
   Acetyl-CoA + Glycine <=> L-2-Amino-3-oxobutanoate + Coenzyme A  (cytosol)

4. D-serine dehydrogenase (DSERDHr)
   Nicotinamide adenine dinucleotide phosphate + D-Serine <=> 2-Aminomalonate semialdehyde + H+ + Nicotinamide adenine dinucleotide phosphate - reduced  (cytosol)
   Genes: WP_068730976.1 or WP_068734524.1

5. L-serine dehydrogenase (LSERDHr), EC 1.1.1.276
   Nicotinamide adenine dinucleotide phosphate + L-Serine <=> 2-Aminomalonate semialdehyde + H+ + Nicotinamide adenine dinucleotide phosphate - reduced  (cytosol)
   Genes: WP_068730976.1 or WP_068734524.1

6. Glycerate kinase (GLYCK2), EC 2.7.1.31
   ATP + (R)-Glycerate => D-Glycerate 2-phosphate + ADP + H+  (cytosol)
   Genes: WP_068735046.1

7. Phosphoglycerate dehydrogenase (PGCD), EC 1.1.1.95
   3-Phospho-D-glycerate + Nicotinamide adenine dinucleotide => 3-Phosphohydroxypyruvate + H+ + Nicotinamide adenine dinucleotide - reduced  (cytosol)
   Genes: WP_068731381.1 or WP_068731733.1 or WP_086936993.1

8. Phosphoserine transaminase (PSERT), EC 2.6.1.52
   3-Phosphohydroxypyruvate + L-Glutamate => 2-Oxoglutarate + O-Phospho-L-serine  (cytosol)
   Genes: WP_068731239.1

9. Phosphoserine phosphatase (L-serine) (PSP_L), EC 3.1.3.3
   H2O + O-Phospho-L-serine => Phosphate + L-Serine  (cytosol)
   Genes: WP_068738469.1

10. L-serine deaminase (SERD_L), EC 4.3.1.19
   L-Serine => Ammonium + Pyruvate  (cytosol)
   Genes: WP_068730692.1 or WP_068735562.1 or WP_068737802.1